Chorismate biosynthesis in Thermoanaerobacterium aotearoense SCUT27

Class: Metabolic intermediate biosynthesis. Proteins placed by automatic annotation (unreviewed entries).

Sub-pathway: chorismate from D-erythrose 4-phosphate and phosphoenolpyruvate
Step 2 of 7: 3-dehydroquinate synthase (EC 4.2.3.4). Genes: aroB (V518_1461, W9E8Y9)
  7-phospho-2-dehydro-3-deoxy-D-arabino-heptonate = 3-dehydroquinate + phosphate [RHEA:21968]
Step 3 of 7: 3-dehydroquinate dehydratase (EC 4.2.1.10). Genes: aroQ (V518_0563, W9EE08)
  3-dehydroquinate = 3-dehydroshikimate + H2O [RHEA:21096]
Step 4 of 7: shikimate dehydrogenase (NADP(+)) (EC 1.1.1.25); quinate/shikimate dehydrogenase [NAD(P)(+)] (EC 1.1.1.282); quinate/shikimate dehydrogenase (NAD(+)) (EC 1.1.1.24). Genes: aroE (V518_0546, W9EAW5)
  shikimate + NADP(+) = 3-dehydroshikimate + NADPH + H(+) [RHEA:17737]
  L-quinate + NAD(+) = 3-dehydroquinate + NADH + H(+) [RHEA:22364]
  shikimate + NAD(+) = 3-dehydroshikimate + NADH + H(+) [RHEA:17741]
Step 5 of 7: shikimate kinase (EC 2.7.1.71). Genes: aroK (V518_0560, W9EB17)
  shikimate + ATP = 3-phosphoshikimate + ADP + H(+) [RHEA:13121]
Step 6 of 7: 3-phosphoshikimate 1-carboxyvinyltransferase (EC 2.5.1.19). Genes: aroA (V518_1457, W9EF47)
  3-phosphoshikimate + phosphoenolpyruvate = 5-O-(1-carboxyvinyl)-3-phosphoshikimate + phosphate [RHEA:21256]
Step 7 of 7: chorismate synthase (EC 4.2.3.5). Genes: aroC (V518_1738, W9EEA2)
  5-O-(1-carboxyvinyl)-3-phosphoshikimate = chorismate + phosphate [RHEA:21020]
